Cell junction organization

Organism: Gallus gallus
Source: Reactome R-GGA-446728; GO: cell junction assembly (GO:0034329)

Inferred computationally, by protein orthology, from the curated human pathway; names of forms and residue numbers follow that pathway's proteins.

Part of: Cell-Cell communication
Contains the pathways:
- Cell-extracellular matrix interactions
- Cell-cell junction organization
- Type I hemidesmosome assembly

Genes (sub-pathways included) (172): 6881, 7999, 9093, A0A8V0X6Y3, A0A8V0Y2Y9, A0A8V0YLZ9, A0A8V1AKK7, ACTN1, ADAM19, ADAM33, ADRM1, AFDN, AMOT, ANG, ANGPTL4, ARHGAP33, ARHGEF4, ARHGEF6, BANP, BIRC2, BIRC8, CADM1, CADM2, CADM3, CANX, CBLL1, CD151, CDC42, CDH1, CDH10, CDH11, CDH12, CDH13, CDH15, CDH17, CDH18, CDH2, CDH3, CDH4, CDH5, CDH6, CDH7, CDH8, CDH9, COL17A1, CTBP1, CTBP2, CTNNA1, CTNNB1, CTNND1, CTSB, CTSL, CTSS, DAD1, DDOST, DNTTIP1, DOCK1, DST, EED, ELMO1, EPS15, EZH2, FARP2, FBLIM1, FERMT2, FURIN, FYN, H2A-IX, H2AC32, H2AX, H2B-I, H2B-V, H2B-VII, H2B-VIII, H2BK1, H3-I, H3-IX, H4-I, HACE1, HDAC1, HDAC2, HIST1H2B5L, IL6, IL6R, IL6ST, ITGA6, ITGB4, JAK1, JAK2, JUP, KDM1A, KMT5A, LOC101750739, LOC107050955, LOC121110182, MDM2, MOGS, MPHOSPH8, MTBP, NECTIN1, NECTIN3, NFKB1, PARD3, PARD6A, PARD6B, PARVA, PARVB, PCSK6, PCSK7, PIP5K1C, POMT1, POMT2, PRKCI, PSMA1, PSMA2, PSMA5, PSMA6, PSMA7, PSMB1, PSMB4, PSMC1, PSMC3, PSMC5, PSMC6, PSMD1, PSMD11, PSMD12, PSMD13, PSMD14, PSMD2, PSMD3, PSMD6, PSMD7, PSMD8, PXN, RAC1, RACK1, RBBP4, RCJMB04_2j13, RCJMB04_6b22, RCJMB04_6o16, RELA, RPN1, RPN2, RPS27A, RSFR, SDK1, SDK2, SEC11A, SEC11C, SIRT1, SMARCA4, SP1, SPCS1, SPCS3, SRC, STAT3, SUZ12, TESK1, TIAM1, TLE1, TMEM258, TWIST1, TYK2, UBA52, VASP, VAV2, VCL, ZEB1, ZEB2, ZMYM2, cpsmb7